Organism: Saccharum spontaneum
Source: MapMan bin assignment (PLAZA 5.0)

Genes assigned to this bin (1):
- Sspon.06G0001120-1A

MapMan bin: Photosynthesis > photophosphorylation > cytochrome b6/f complex > apocytochrome b component PetB
Identifier: 1.1.2.2
Parent bin: Photosynthesis > photophosphorylation > cytochrome b6/f complex
